Pathway: Vitamin B6 metabolism - Pyrobaculum oguniense
KEGG pathway pog00750
Organism: Pyrobaculum oguniense (Prokaryotes > Archaea > Thermoproteota > Pyrobaculum)
Projected from a reference pathway through KEGG orthologs, so not all of it need apply to this organism.
Class: Metabolism > Metabolism of cofactors and vitamins

Reactions:
- D-Ribose 5-phosphate + D-Glyceraldehyde 3-phosphate + L-Glutamine => Pyridoxal phosphate. D-Ribose 5-phosphate + D-Glyceraldehyde 3-phosphate + L-Glutamine <=> Pyridoxal phosphate + L-Glutamate + 3 H2O + Orthophosphate (R10089, EC 4.3.3.6). Catalysed by pyridoxal 5'-phosphate synthase pdxS subunit: Pogu_2236; pyridoxal 5'-phosphate synthase pdxT subunit: Pogu_2237.
- O-Phospho-4-hydroxy-L-threonine => 4-Hydroxy-L-threonine. O-Phospho-4-hydroxy-L-threonine + H2O <=> 4-Hydroxy-L-threonine + Orthophosphate (R05086, EC 4.2.3.1). Catalysed by threonine synthase: Pogu_1394.

Modules complete in this genome:
- Pyridoxal phosphate biosynthesis, R5P + glyceraldehyde-3P + glutamine => pyridoxal-P (M00916)
